Organism: Gimesia maris CA11, genome GCF_007747015.1 (Planctomycetota); 9 of 11 orthologous groups of one pathway present.

- MurA, UDP-N-acetylglucosamine enolpyruvyl transferase (COG0766; EC 2.5.1.7): CA11_RS16900 (WP_154899882.1, 482 aa)
- MurB, UDP-N-acetylmuramate dehydrogenase (COG0812; 1.3.1.98): CA11_RS21260 (WP_002645776.1, 292 aa)
- MurC, UDP-N-acetylmuramate-alanine ligase (COG0773; EC 6.3.2.8): CA11_RS21265 (WP_154900773.1, 486 aa)
- MurD, UDP-N-acetylmuramoylalanine-D-glutamate ligase (COG0771; EC 6.3.2.9): CA11_RS14375 (WP_154899210.1, 473 aa)
- MurE, UDP-N-acetylmuramyl tripeptide synthase (COG0769; EC 6.3.2.13): CA11_RS11630 (WP_232103133.1, 505 aa)
- MurF, UDP-N-acetylmuramyl pentapeptide synthase (COG0770; EC 6.3.2.10): CA11_RS11635 (WP_154898567.1, 470 aa)
- Rfe, UDP-N-acetylmuramyl pentapeptide phosphotransferase/UDP-N-acetylglucosamine-1-phosphate transferase (COG0472; EC 2.7.8.13): CA11_RS05255 (WP_002645965.1, 379 aa), CA11_RS06130 (WP_149302481.1, 373 aa), CA11_RS11640 (WP_002648299.1, 368 aa)
- MurG, UDP-N-acetylglucosamine:LPS N-acetylglucosamine transferase (COG0707; EC 2.4.1.227): CA11_RS11650 (WP_154898569.1, 385 aa)
- DdlA, D-alanine-D-alanine ligase (COG1181; EC 6.3.2.4): CA11_RS00770 (WP_002648713.1, 320 aa)
Not found in this genome: MurI (COG0796), Alr (COG0787)

Pathway or system: Mureine biosynthesis.
